A KEGG organism pathway
Organism: Skermanella mucosa (Prokaryotes > Bacteria > Alphaproteobacteria > Skermanella)
Genes are placed on KEGG's reference pathway by orthology. The organism may not use every step.

Reactions
1-Hydroxymethylnaphthalene => 1-Naphthaldehyde. 1-Hydroxymethylnaphthalene + NAD+ <=> 1-Naphthaldehyde + NADH + H+ (R06917, EC 1.1.1.1). Catalysed by S-(hydroxymethyl)glutathione dehydrogenase / alcohol dehydrogenase: JL100_021400; alcohol dehydrogenase, propanol-preferring: JL100_028060.
(2-Naphthyl)methanol => 2-Naphthaldehyde. (2-Naphthyl)methanol + NAD+ <=> 2-Naphthaldehyde + NADH + H+ (R06927, EC 1.1.1.1). Catalysed by S-(hydroxymethyl)glutathione dehydrogenase / alcohol dehydrogenase: JL100_021400; alcohol dehydrogenase, propanol-preferring: JL100_028060.

This pathway is Naphthalene degradation - Skermanella mucosa.
KEGG pathway smuc00626
Class: Metabolism > Xenobiotics biodegradation and metabolism
